RNA biosynthesis > RNA polymerase II-dependent transcription > transcription co-activation > SAGA complex
Spirodela polyrhiza, MapMan bin assignment (MapMan store resource 545)

Identifier: 15.3.4.3
Parent bin: RNA biosynthesis > RNA polymerase II-dependent transcription > transcription co-activation
Child terms with annotated genes: RNA biosynthesis > RNA polymerase II-dependent transcription > transcription co-activation > SAGA complex > HAT histone acetyltransferase module (5); RNA biosynthesis > RNA polymerase II-dependent transcription > transcription co-activation > SAGA complex > DUB histone deubiquitinating module (4); RNA biosynthesis > RNA polymerase II-dependent transcription > transcription co-activation > SAGA complex > SPT recruitment module (9); RNA biosynthesis > RNA polymerase II-dependent transcription > transcription co-activation > SAGA complex > component CHR5 (1)

RNA biosynthesis > RNA polymerase II-dependent transcription > transcription co-activation > SAGA complex > HAT histone acetyltransferase module (5):
- spipo2g0078700
- spipo9g0009400
- spipo7g0034700
- spipo0g0002800
- spipo4g0040800

RNA biosynthesis > RNA polymerase II-dependent transcription > transcription co-activation > SAGA complex > DUB histone deubiquitinating module (4):
- spipo0g0082800
- spipo10g0053300
- spipo5g0010400
- spipo7g0046300

RNA biosynthesis > RNA polymerase II-dependent transcription > transcription co-activation > SAGA complex > SPT recruitment module (9):
spipo10g0008800, spipo12g0057000, spipo12g0057100, spipo17g0030100, spipo18g0031600, spipo1g0044000, spipo28g0019900, spipo3g0105400, spipo4g0044900

RNA biosynthesis > RNA polymerase II-dependent transcription > transcription co-activation > SAGA complex > component CHR5 (1):
spipo3g0055500
